(S)-3-hydroxy-3-methylglutaryl-CoA degradation in Cryptococcus gattii WM276

Class: Metabolic intermediate metabolism. Proteins placed by automatic annotation (unreviewed entries).

Sub-pathway: acetoacetate from (S)-3-hydroxy-3-methylglutaryl-CoA
Step 1 of 1: hydroxymethylglutaryl-CoA lyase (EC 4.1.3.4). Genes: CGB_C9510W (E6R2F9)
  (3S)-3-hydroxy-3-methylglutaryl-CoA = acetoacetate + acetyl-CoA [RHEA:24404]
